Tricarboxylic acid cycle in Marinomonas spartinae

Class: Carbohydrate metabolism. Proteins placed by automatic annotation (unreviewed entries).

Sub-pathway: succinate from succinyl-CoA (ligase route)
Step 1 of 1: succinate--CoA ligase (ADP-forming) (EC 6.2.1.5); succinate--CoA ligase (GDP-forming) (EC 6.2.1.4). Genes: sucC (MSP8886_02184, A0A1A8TF26), sucD (MSP8886_02185, A0A1A8TGA4)
  succinate + ATP + CoA = succinyl-CoA + ADP + phosphate [RHEA:17661]
  GTP + succinate + CoA = succinyl-CoA + GDP + phosphate [RHEA:22120]

Sub-pathway: fumarate from succinate (eukaryal route)
Step 1 of 1: succinate dehydrogenase (EC 1.3.5.1). Genes: sdhA (MSP8886_02179, A0A1A8TG88)
  a quinone + succinate = fumarate + a quinol [RHEA:40523]

Sub-pathway: (S)-malate from fumarate
Step 1 of 1: fumarate hydratase (EC 4.2.1.2). Genes: fumC (MSP8886_00838, A0A1A8T7K9)
  (S)-malate = fumarate + H2O [RHEA:12460]

Sub-pathway: oxaloacetate from (S)-malate (quinone route)
Step 1 of 1: malate dehydrogenase (quinone) (EC 1.1.5.4). Genes: mqo (MSP8886_04283, A0A1A8TTN0)
  (S)-malate + a quinone = a quinol + oxaloacetate [RHEA:46012]

Sub-pathway: isocitrate from oxaloacetate
Step 1 of 2: citrate synthase (unknown stereospecificity) (EC 2.3.3.16); citrate (Si)-synthase (EC 2.3.3.1). Genes: gltA_1 (MSP8886_02176, A0A1A8TG83)
  oxaloacetate + acetyl-CoA + H2O = citrate + CoA + H(+) [RHEA:16845]
Step 1 of 2: citrate synthase (unknown stereospecificity) (EC 2.3.3.16); citrate (Si)-synthase (EC 2.3.3.1); 2-methylcitrate synthase (EC 2.3.3.5). Genes: prpC (MSP8886_01489, A0A1A8TBQ7)
  oxaloacetate + acetyl-CoA + H2O = citrate + CoA + H(+) [RHEA:16845]
  propanoyl-CoA + oxaloacetate + H2O = (2S,3S)-2-methylcitrate + CoA + H(+) [RHEA:23780]
Step 2 of 2: aconitate hydratase (EC 4.2.1.3). Genes: acn (MSP8886_04267, A0A1A8TSP9)
  citrate = D-threo-isocitrate [RHEA:10336]
Step 2 of 2: aconitate hydratase (EC 4.2.1.3); 2-methylisocitrate dehydratase (EC 4.2.1.99). Genes: acnB (MSP8886_03061, A0A1A8TMN4)
  citrate = D-threo-isocitrate [RHEA:10336]
  (2S,3R)-3-hydroxybutane-1,2,3-tricarboxylate = 2-methyl-cis-aconitate + H2O [RHEA:17941]

Not placed at a step:
Other members. Genes: sdhD (MSP8886_02178, A0A1A8TEA6)
